Cytoskeleton organisation > microfilament network > actin polymerisation > actin capping protein heterodimer > component beta
Panicum hallii, MapMan bin assignment (PLAZA 5.0)

Identifier: 20.2.2.7.2
Parent bin: Cytoskeleton organisation > microfilament network > actin polymerisation > actin capping protein heterodimer

Genes assigned to this bin (1):
- Pahal.9G447500
